Subunit: DQX1
Organism: Homo sapiens

Predicted complexes listed under this subunit:
MYO9A, DQX1 [hu.MAP3]
MYO9A, SAMD3, DQX1 [hu.MAP3]
MYO9A, RASGEF1A, DQX1 [hu.MAP3]